Organism: Oryza sativa Japonica Group
Source: MapMan bin assignment (MapMan store resource 541)

Genes assigned to this bin (1):
- LOC107276563 (uncharacterized LOC107276563)

MapMan bin: Protein modification > acetylation > NatC N-terminal acetylase complex > auxiliary component NAA35
Identifier: 18.2.3.2
Parent bin: Protein modification > acetylation > NatC N-terminal acetylase complex
